Pectin degradation in Verticillium dahliae VdLs.17

Class: Glycan metabolism. Proteins placed by automatic annotation (unreviewed entries).

Sub-pathway: 2-dehydro-3-deoxy-D-gluconate from pectin
Step 1 of 5: pectinesterase (EC 3.1.1.11). Genes: VDAG_05799 (G2X6L7), VDAG_07881 (G2XCJ9)
  [(1->4)-alpha-D-galacturonosyl methyl ester](n) + n H2O = [(1->4)-alpha-D-galacturonosyl](n) + n methanol + n H(+) [RHEA:22380]

Not placed at a step:
Other members. Genes: VDAG_01782 (G2WVZ6)
